CTP biosynthesis via de novo pathway in Helcococcus kunzii ATCC 51366

Class: Pyrimidine metabolism. Proteins placed by automatic annotation (unreviewed entries).

Sub-pathway: UDP from UMP (UMPK route)
Step 1 of 1: UMP kinase (EC 2.7.4.22). Genes: pyrH (HMPREF9709_00731, H3NN20)
  UMP + ATP = UDP + ADP [RHEA:24400]
